# TRIUR3_07811 targets (part 3 of 4)

Organism: Triticum urartu
Source: PlantRegMap
Method: promoter scan with the factor's binding motif, no further support

Genes with the motif in their promoter, continued:
TRIUR3_18127, TRIUR3_18129, TRIUR3_18133, TRIUR3_18135, TRIUR3_18140, TRIUR3_18142, TRIUR3_18143, TRIUR3_18146, TRIUR3_18149, TRIUR3_18157, TRIUR3_18166, TRIUR3_18168, TRIUR3_18171, TRIUR3_18175, TRIUR3_18177, TRIUR3_18190, TRIUR3_18197, TRIUR3_18198, TRIUR3_18200, TRIUR3_18201, TRIUR3_18208, TRIUR3_18213, TRIUR3_18220, TRIUR3_18221, TRIUR3_18231,
TRIUR3_18234, TRIUR3_18240, TRIUR3_18245, TRIUR3_18248, TRIUR3_18249, TRIUR3_18250, TRIUR3_18252, TRIUR3_18258, TRIUR3_18267, TRIUR3_18268, TRIUR3_18270, TRIUR3_18273, TRIUR3_18276, TRIUR3_18290, TRIUR3_18295, TRIUR3_18297, TRIUR3_18300, TRIUR3_18305, TRIUR3_18306, TRIUR3_18311, TRIUR3_18314, TRIUR3_18315, TRIUR3_18320, TRIUR3_18336, TRIUR3_18344,
TRIUR3_18347, TRIUR3_18348, TRIUR3_18352, TRIUR3_18354, TRIUR3_18358, TRIUR3_18363, TRIUR3_18395, TRIUR3_18399, TRIUR3_18404, TRIUR3_18410, TRIUR3_18417, TRIUR3_18418, TRIUR3_18419, TRIUR3_18425, TRIUR3_18427, TRIUR3_18431, TRIUR3_18432, TRIUR3_18434, TRIUR3_18444, TRIUR3_18448, TRIUR3_18464, TRIUR3_18465, TRIUR3_18468, TRIUR3_18476, TRIUR3_18478,
TRIUR3_18481, TRIUR3_18485, TRIUR3_18489, TRIUR3_18494, TRIUR3_18498, TRIUR3_18499, TRIUR3_18505, TRIUR3_18510, TRIUR3_18511, TRIUR3_18512, TRIUR3_18517, TRIUR3_18526, TRIUR3_18529, TRIUR3_18540, TRIUR3_18542, TRIUR3_18546, TRIUR3_18547, TRIUR3_18548, TRIUR3_18550, TRIUR3_18554, TRIUR3_18556, TRIUR3_18560, TRIUR3_18563, TRIUR3_18564, TRIUR3_18565,
TRIUR3_18566, TRIUR3_18567, TRIUR3_18568, TRIUR3_18571, TRIUR3_18572, TRIUR3_18576, TRIUR3_18581, TRIUR3_18594, TRIUR3_18595, TRIUR3_18600, TRIUR3_18604, TRIUR3_18608, TRIUR3_18611, TRIUR3_18614, TRIUR3_18615, TRIUR3_18616, TRIUR3_18619, TRIUR3_18624, TRIUR3_18628, TRIUR3_18630, TRIUR3_18633, TRIUR3_18634, TRIUR3_18636, TRIUR3_18649, TRIUR3_18655,
TRIUR3_18659, TRIUR3_18662, TRIUR3_18666, TRIUR3_18674, TRIUR3_18679, TRIUR3_18681, TRIUR3_18687, TRIUR3_18690, TRIUR3_18691, TRIUR3_18694, TRIUR3_18695, TRIUR3_18697, TRIUR3_18698, TRIUR3_18701, TRIUR3_18705, TRIUR3_18708, TRIUR3_18709, TRIUR3_18716, TRIUR3_18718, TRIUR3_18733, TRIUR3_18737, TRIUR3_18738, TRIUR3_18739, TRIUR3_18740, TRIUR3_18743,
TRIUR3_18745, TRIUR3_18746, TRIUR3_18749, TRIUR3_18752, TRIUR3_18763, TRIUR3_18769, TRIUR3_18771, TRIUR3_18773, TRIUR3_18775, TRIUR3_18777, TRIUR3_18780, TRIUR3_18783, TRIUR3_18791, TRIUR3_18796, TRIUR3_18798, TRIUR3_18802, TRIUR3_18812, TRIUR3_18816, TRIUR3_18818, TRIUR3_18828, TRIUR3_18829, TRIUR3_18834, TRIUR3_18845, TRIUR3_18847, TRIUR3_18849,
TRIUR3_18850, TRIUR3_18854, TRIUR3_18855, TRIUR3_18871, TRIUR3_18892, TRIUR3_18898, TRIUR3_18902, TRIUR3_18915, TRIUR3_18917, TRIUR3_18919, TRIUR3_18928, TRIUR3_18929, TRIUR3_18938, TRIUR3_18939, TRIUR3_18956, TRIUR3_18958, TRIUR3_18968, TRIUR3_18972, TRIUR3_18973, TRIUR3_18975, TRIUR3_18980, TRIUR3_18988, TRIUR3_18991, TRIUR3_18992, TRIUR3_19010,
TRIUR3_19021, TRIUR3_19024, TRIUR3_19026, TRIUR3_19039, TRIUR3_19046, TRIUR3_19047, TRIUR3_19052, TRIUR3_19054, TRIUR3_19057, TRIUR3_19063, TRIUR3_19064, TRIUR3_19066, TRIUR3_19067, TRIUR3_19068, TRIUR3_19070, TRIUR3_19072, TRIUR3_19081, TRIUR3_19088, TRIUR3_19091, TRIUR3_19095, TRIUR3_19100, TRIUR3_19104, TRIUR3_19108, TRIUR3_19115, TRIUR3_19116,
TRIUR3_19121, TRIUR3_19123, TRIUR3_19125, TRIUR3_19139, TRIUR3_19140, TRIUR3_19142, TRIUR3_19144, TRIUR3_19148, TRIUR3_19149, TRIUR3_19156, TRIUR3_19164, TRIUR3_19168, TRIUR3_19182, TRIUR3_19185, TRIUR3_19186, TRIUR3_19187, TRIUR3_19190, TRIUR3_19200, TRIUR3_19201, TRIUR3_19204, TRIUR3_19206, TRIUR3_19220, TRIUR3_19224, TRIUR3_19225, TRIUR3_19227,
TRIUR3_19231, TRIUR3_19233, TRIUR3_19239, TRIUR3_19242, TRIUR3_19246, TRIUR3_19247, TRIUR3_19249, TRIUR3_19250, TRIUR3_19251, TRIUR3_19263, TRIUR3_19264, TRIUR3_19269, TRIUR3_19275, TRIUR3_19277, TRIUR3_19278, TRIUR3_19281, TRIUR3_19286, TRIUR3_19287, TRIUR3_19291, TRIUR3_19300, TRIUR3_19302, TRIUR3_19304, TRIUR3_19305, TRIUR3_19314, TRIUR3_19315,
TRIUR3_19316, TRIUR3_19318, TRIUR3_19320, TRIUR3_19321, TRIUR3_19322, TRIUR3_19333, TRIUR3_19335, TRIUR3_19339, TRIUR3_19341, TRIUR3_19345, TRIUR3_19358, TRIUR3_19360, TRIUR3_19362, TRIUR3_19367, TRIUR3_19368, TRIUR3_19371, TRIUR3_19373, TRIUR3_19380, TRIUR3_19390, TRIUR3_19391, TRIUR3_19395, TRIUR3_19396, TRIUR3_19397, TRIUR3_19401, TRIUR3_19403,
TRIUR3_19404, TRIUR3_19409, TRIUR3_19410, TRIUR3_19417, TRIUR3_19421, TRIUR3_19429, TRIUR3_19435, TRIUR3_19449, TRIUR3_19451, TRIUR3_19459, TRIUR3_19461, TRIUR3_19466, TRIUR3_19467, TRIUR3_19473, TRIUR3_19477, TRIUR3_19479, TRIUR3_19480, TRIUR3_19487, TRIUR3_19488, TRIUR3_19497, TRIUR3_19503, TRIUR3_19510, TRIUR3_19511, TRIUR3_19516, TRIUR3_19530,
TRIUR3_19532, TRIUR3_19536, TRIUR3_19537, TRIUR3_19538, TRIUR3_19548, TRIUR3_19554, TRIUR3_19556, TRIUR3_19560, TRIUR3_19563, TRIUR3_19565, TRIUR3_19569, TRIUR3_19571, TRIUR3_19573, TRIUR3_19585, TRIUR3_19586, TRIUR3_19589, TRIUR3_19611, TRIUR3_19614, TRIUR3_19617, TRIUR3_19625, TRIUR3_19631, TRIUR3_19637, TRIUR3_19639, TRIUR3_19641, TRIUR3_19650,
TRIUR3_19654, TRIUR3_19656, TRIUR3_19664, TRIUR3_19671, TRIUR3_19677, TRIUR3_19678, TRIUR3_19683, TRIUR3_19686, TRIUR3_19691, TRIUR3_19693, TRIUR3_19697, TRIUR3_19704, TRIUR3_19705, TRIUR3_19707, TRIUR3_19709, TRIUR3_19710, TRIUR3_19712, TRIUR3_19713, TRIUR3_19714, TRIUR3_19716, TRIUR3_19718, TRIUR3_19720, TRIUR3_19727, TRIUR3_19728, TRIUR3_19738,
TRIUR3_19741, TRIUR3_19744, TRIUR3_19749, TRIUR3_19753, TRIUR3_19756, TRIUR3_19764, TRIUR3_19768, TRIUR3_19771, TRIUR3_19772, TRIUR3_19773, TRIUR3_19780, TRIUR3_19789, TRIUR3_19795, TRIUR3_19797, TRIUR3_19801, TRIUR3_19807, TRIUR3_19808, TRIUR3_19810, TRIUR3_19814, TRIUR3_19832, TRIUR3_19834, TRIUR3_19838, TRIUR3_19843, TRIUR3_19847, TRIUR3_19848,
TRIUR3_19852, TRIUR3_19854, TRIUR3_19855, TRIUR3_19857, TRIUR3_19864, TRIUR3_19875, TRIUR3_19877, TRIUR3_19883, TRIUR3_19885, TRIUR3_19886, TRIUR3_19887, TRIUR3_19888, TRIUR3_19894, TRIUR3_19895, TRIUR3_19897, TRIUR3_19901, TRIUR3_19906, TRIUR3_19907, TRIUR3_19915, TRIUR3_19916, TRIUR3_19917, TRIUR3_19919, TRIUR3_19928, TRIUR3_19939, TRIUR3_19949,
TRIUR3_19962, TRIUR3_19965, TRIUR3_19968, TRIUR3_19975, TRIUR3_19986, TRIUR3_19994, TRIUR3_19997, TRIUR3_20003, TRIUR3_20008, TRIUR3_20014, TRIUR3_20016, TRIUR3_20020, TRIUR3_20026, TRIUR3_20036, TRIUR3_20045, TRIUR3_20047, TRIUR3_20048, TRIUR3_20049, TRIUR3_20061, TRIUR3_20069, TRIUR3_20079, TRIUR3_20080, TRIUR3_20081, TRIUR3_20092, TRIUR3_20095,
TRIUR3_20112, TRIUR3_20114, TRIUR3_20121, TRIUR3_20126, TRIUR3_20130, TRIUR3_20138, TRIUR3_20140, TRIUR3_20142, TRIUR3_20145, TRIUR3_20153, TRIUR3_20165, TRIUR3_20176, TRIUR3_20177, TRIUR3_20178, TRIUR3_20180, TRIUR3_20187, TRIUR3_20200, TRIUR3_20205, TRIUR3_20208, TRIUR3_20228, TRIUR3_20230, TRIUR3_20232, TRIUR3_20237, TRIUR3_20240, TRIUR3_20244,
TRIUR3_20248, TRIUR3_20249, TRIUR3_20256, TRIUR3_20261, TRIUR3_20275, TRIUR3_20277, TRIUR3_20280, TRIUR3_20283, TRIUR3_20284, TRIUR3_20288, TRIUR3_20296, TRIUR3_20298, TRIUR3_20299, TRIUR3_20303, TRIUR3_20308, TRIUR3_20314, TRIUR3_20316, TRIUR3_20330, TRIUR3_20335, TRIUR3_20342, TRIUR3_20343, TRIUR3_20346, TRIUR3_20352, TRIUR3_20360, TRIUR3_20362,
TRIUR3_20364, TRIUR3_20366, TRIUR3_20368, TRIUR3_20369, TRIUR3_20371, TRIUR3_20372, TRIUR3_20383, TRIUR3_20386, TRIUR3_20398, TRIUR3_20406, TRIUR3_20408, TRIUR3_20409, TRIUR3_20417, TRIUR3_20418, TRIUR3_20419, TRIUR3_20428, TRIUR3_20432, TRIUR3_20435, TRIUR3_20436, TRIUR3_20437, TRIUR3_20439, TRIUR3_20453, TRIUR3_20458, TRIUR3_20459, TRIUR3_20461,
TRIUR3_20462, TRIUR3_20467, TRIUR3_20469, TRIUR3_20481, TRIUR3_20486, TRIUR3_20496, TRIUR3_20498, TRIUR3_20505, TRIUR3_20506, TRIUR3_20512, TRIUR3_20513, TRIUR3_20520, TRIUR3_20526, TRIUR3_20538, TRIUR3_20541, TRIUR3_20550, TRIUR3_20551, TRIUR3_20560, TRIUR3_20565, TRIUR3_20570, TRIUR3_20573, TRIUR3_20576, TRIUR3_20578, TRIUR3_20585, TRIUR3_20586,
TRIUR3_20588, TRIUR3_20590, TRIUR3_20596, TRIUR3_20603, TRIUR3_20608, TRIUR3_20611, TRIUR3_20613, TRIUR3_20621, TRIUR3_20627, TRIUR3_20635, TRIUR3_20638, TRIUR3_20649, TRIUR3_20652, TRIUR3_20656, TRIUR3_20657, TRIUR3_20660, TRIUR3_20674, TRIUR3_20676, TRIUR3_20679, TRIUR3_20696, TRIUR3_20703, TRIUR3_20712, TRIUR3_20718, TRIUR3_20731, TRIUR3_20733,
TRIUR3_20739, TRIUR3_20740, TRIUR3_20741, TRIUR3_20743, TRIUR3_20754, TRIUR3_20755, TRIUR3_20758, TRIUR3_20762, TRIUR3_20765, TRIUR3_20768, TRIUR3_20771, TRIUR3_20774, TRIUR3_20776, TRIUR3_20781, TRIUR3_20783, TRIUR3_20790, TRIUR3_20794, TRIUR3_20795, TRIUR3_20797, TRIUR3_20801, TRIUR3_20815, TRIUR3_20820, TRIUR3_20825, TRIUR3_20826, TRIUR3_20830,
TRIUR3_20833, TRIUR3_20841, TRIUR3_20844, TRIUR3_20856, TRIUR3_20861, TRIUR3_20864, TRIUR3_20866, TRIUR3_20869, TRIUR3_20872, TRIUR3_20875, TRIUR3_20898, TRIUR3_20901, TRIUR3_20902, TRIUR3_20903, TRIUR3_20905, TRIUR3_20911, TRIUR3_20913, TRIUR3_20923, TRIUR3_20925, TRIUR3_20927, TRIUR3_20930, TRIUR3_20936, TRIUR3_20946, TRIUR3_20948, TRIUR3_20952,
TRIUR3_20953, TRIUR3_20955, TRIUR3_20962, TRIUR3_20963, TRIUR3_20979, TRIUR3_20981, TRIUR3_20992, TRIUR3_20996, TRIUR3_20998, TRIUR3_21005, TRIUR3_21007, TRIUR3_21013, TRIUR3_21021, TRIUR3_21023, TRIUR3_21033, TRIUR3_21037, TRIUR3_21039, TRIUR3_21040, TRIUR3_21041, TRIUR3_21049, TRIUR3_21051, TRIUR3_21052, TRIUR3_21053, TRIUR3_21058, TRIUR3_21061,
TRIUR3_21065, TRIUR3_21067, TRIUR3_21069, TRIUR3_21074, TRIUR3_21075, TRIUR3_21076, TRIUR3_21084, TRIUR3_21088, TRIUR3_21090, TRIUR3_21092, TRIUR3_21095, TRIUR3_21101, TRIUR3_21108, TRIUR3_21109, TRIUR3_21110, TRIUR3_21120, TRIUR3_21136, TRIUR3_21137, TRIUR3_21145, TRIUR3_21152, TRIUR3_21153, TRIUR3_21158, TRIUR3_21160, TRIUR3_21161, TRIUR3_21162,
TRIUR3_21164, TRIUR3_21170, TRIUR3_21172, TRIUR3_21176, TRIUR3_21177, TRIUR3_21178, TRIUR3_21182, TRIUR3_21190, TRIUR3_21191, TRIUR3_21192, TRIUR3_21196, TRIUR3_21204, TRIUR3_21210, TRIUR3_21213, TRIUR3_21216, TRIUR3_21229, TRIUR3_21233, TRIUR3_21237, TRIUR3_21239, TRIUR3_21243, TRIUR3_21249, TRIUR3_21254, TRIUR3_21258, TRIUR3_21265, TRIUR3_21272,
TRIUR3_21274, TRIUR3_21275, TRIUR3_21288, TRIUR3_21290, TRIUR3_21292, TRIUR3_21301, TRIUR3_21306, TRIUR3_21312, TRIUR3_21313, TRIUR3_21318, TRIUR3_21321, TRIUR3_21327, TRIUR3_21334, TRIUR3_21338, TRIUR3_21339, TRIUR3_21340, TRIUR3_21342, TRIUR3_21347, TRIUR3_21351, TRIUR3_21354, TRIUR3_21364, TRIUR3_21370, TRIUR3_21373, TRIUR3_21376, TRIUR3_21388,
TRIUR3_21392, TRIUR3_21396, TRIUR3_21402, TRIUR3_21406, TRIUR3_21407, TRIUR3_21412, TRIUR3_21419, TRIUR3_21420, TRIUR3_21423, TRIUR3_21425, TRIUR3_21429, TRIUR3_21439, TRIUR3_21443, TRIUR3_21449, TRIUR3_21450, TRIUR3_21451, TRIUR3_21457, TRIUR3_21464, TRIUR3_21468, TRIUR3_21469, TRIUR3_21471, TRIUR3_21474, TRIUR3_21477, TRIUR3_21478, TRIUR3_21486,
TRIUR3_21488, TRIUR3_21493, TRIUR3_21494, TRIUR3_21501, TRIUR3_21510, TRIUR3_21514, TRIUR3_21521, TRIUR3_21522, TRIUR3_21527, TRIUR3_21532, TRIUR3_21534, TRIUR3_21535, TRIUR3_21542, TRIUR3_21550, TRIUR3_21553, TRIUR3_21555, TRIUR3_21557, TRIUR3_21568, TRIUR3_21572, TRIUR3_21577, TRIUR3_21578, TRIUR3_21581, TRIUR3_21583, TRIUR3_21585, TRIUR3_21586,
TRIUR3_21587, TRIUR3_21589, TRIUR3_21594, TRIUR3_21596, TRIUR3_21607, TRIUR3_21611, TRIUR3_21612, TRIUR3_21614, TRIUR3_21620, TRIUR3_21621, TRIUR3_21628, TRIUR3_21630, TRIUR3_21632, TRIUR3_21634, TRIUR3_21635, TRIUR3_21636, TRIUR3_21639, TRIUR3_21640, TRIUR3_21641, TRIUR3_21644, TRIUR3_21646, TRIUR3_21648, TRIUR3_21649, TRIUR3_21651, TRIUR3_21652,
TRIUR3_21659, TRIUR3_21668, TRIUR3_21671, TRIUR3_21672, TRIUR3_21673, TRIUR3_21677, TRIUR3_21678, TRIUR3_21679, TRIUR3_21684, TRIUR3_21690, TRIUR3_21695, TRIUR3_21700, TRIUR3_21705, TRIUR3_21712, TRIUR3_21714, TRIUR3_21728, TRIUR3_21729, TRIUR3_21733, TRIUR3_21737, TRIUR3_21741, TRIUR3_21743, TRIUR3_21753, TRIUR3_21760, TRIUR3_21762, TRIUR3_21769,
TRIUR3_21772, TRIUR3_21788, TRIUR3_21790, TRIUR3_21806, TRIUR3_21811, TRIUR3_21813, TRIUR3_21822, TRIUR3_21824, TRIUR3_21832, TRIUR3_21833, TRIUR3_21840, TRIUR3_21845, TRIUR3_21847, TRIUR3_21855, TRIUR3_21858, TRIUR3_21861, TRIUR3_21864, TRIUR3_21867, TRIUR3_21869, TRIUR3_21871, TRIUR3_21877, TRIUR3_21879, TRIUR3_21881, TRIUR3_21885, TRIUR3_21886,
TRIUR3_21888, TRIUR3_21893, TRIUR3_21904, TRIUR3_21907, TRIUR3_21918, TRIUR3_21920, TRIUR3_21922, TRIUR3_21926, TRIUR3_21932, TRIUR3_21933, TRIUR3_21935, TRIUR3_21938, TRIUR3_21940, TRIUR3_21941, TRIUR3_21948, TRIUR3_21952, TRIUR3_21956, TRIUR3_21959, TRIUR3_21962, TRIUR3_21963, TRIUR3_21964, TRIUR3_21968, TRIUR3_21973, TRIUR3_21986, TRIUR3_21989,
TRIUR3_21994, TRIUR3_21996, TRIUR3_21997, TRIUR3_21998, TRIUR3_21999, TRIUR3_22001, TRIUR3_22013, TRIUR3_22014, TRIUR3_22019, TRIUR3_22020, TRIUR3_22026, TRIUR3_22028, TRIUR3_22030, TRIUR3_22032, TRIUR3_22039, TRIUR3_22042, TRIUR3_22048, TRIUR3_22051, TRIUR3_22052, TRIUR3_22057, TRIUR3_22063, TRIUR3_22069, TRIUR3_22078, TRIUR3_22080, TRIUR3_22083,
TRIUR3_22088, TRIUR3_22089, TRIUR3_22090, TRIUR3_22091, TRIUR3_22093, TRIUR3_22099, TRIUR3_22105, TRIUR3_22107, TRIUR3_22110, TRIUR3_22111, TRIUR3_22113, TRIUR3_22116, TRIUR3_22120, TRIUR3_22124, TRIUR3_22128, TRIUR3_22129, TRIUR3_22133, TRIUR3_22134, TRIUR3_22135, TRIUR3_22139, TRIUR3_22140, TRIUR3_22146, TRIUR3_22150, TRIUR3_22156, TRIUR3_22159,
TRIUR3_22165, TRIUR3_22166, TRIUR3_22171, TRIUR3_22172, TRIUR3_22175, TRIUR3_22176, TRIUR3_22177, TRIUR3_22182, TRIUR3_22185, TRIUR3_22189, TRIUR3_22194, TRIUR3_22196, TRIUR3_22197, TRIUR3_22199, TRIUR3_22200, TRIUR3_22201, TRIUR3_22204, TRIUR3_22205, TRIUR3_22211, TRIUR3_22224, TRIUR3_22230, TRIUR3_22240, TRIUR3_22243, TRIUR3_22244, TRIUR3_22246,
TRIUR3_22251, TRIUR3_22254, TRIUR3_22255, TRIUR3_22256, TRIUR3_22257, TRIUR3_22258, TRIUR3_22264, TRIUR3_22281, TRIUR3_22284, TRIUR3_22287, TRIUR3_22293, TRIUR3_22303, TRIUR3_22304, TRIUR3_22308, TRIUR3_22315, TRIUR3_22317, TRIUR3_22321, TRIUR3_22327, TRIUR3_22330, TRIUR3_22338, TRIUR3_22339, TRIUR3_22351, TRIUR3_22353, TRIUR3_22356, TRIUR3_22361,
TRIUR3_22365, TRIUR3_22367, TRIUR3_22370, TRIUR3_22376, TRIUR3_22377, TRIUR3_22380, TRIUR3_22383, TRIUR3_22384, TRIUR3_22385, TRIUR3_22394, TRIUR3_22402, TRIUR3_22404, TRIUR3_22405, TRIUR3_22409, TRIUR3_22413, TRIUR3_22415, TRIUR3_22419, TRIUR3_22425, TRIUR3_22429, TRIUR3_22446, TRIUR3_22447, TRIUR3_22451, TRIUR3_22456, TRIUR3_22458, TRIUR3_22459,
TRIUR3_22471, TRIUR3_22479, TRIUR3_22481, TRIUR3_22483, TRIUR3_22484, TRIUR3_22491, TRIUR3_22492, TRIUR3_22499, TRIUR3_22504, TRIUR3_22509, TRIUR3_22514, TRIUR3_22525, TRIUR3_22527, TRIUR3_22531, TRIUR3_22534, TRIUR3_22535, TRIUR3_22538, TRIUR3_22539, TRIUR3_22543, TRIUR3_22545, TRIUR3_22547, TRIUR3_22548, TRIUR3_22555, TRIUR3_22558, TRIUR3_22562,
TRIUR3_22572, TRIUR3_22576, TRIUR3_22579, TRIUR3_22580, TRIUR3_22582, TRIUR3_22588, TRIUR3_22590, TRIUR3_22594, TRIUR3_22596, TRIUR3_22597, TRIUR3_22605, TRIUR3_22607, TRIUR3_22618, TRIUR3_22620, TRIUR3_22624, TRIUR3_22626, TRIUR3_22630, TRIUR3_22631, TRIUR3_22633, TRIUR3_22636, TRIUR3_22641, TRIUR3_22642, TRIUR3_22647, TRIUR3_22651, TRIUR3_22660,
TRIUR3_22667, TRIUR3_22675, TRIUR3_22679, TRIUR3_22680, TRIUR3_22687, TRIUR3_22688, TRIUR3_22706, TRIUR3_22707, TRIUR3_22710, TRIUR3_22718, TRIUR3_22725, TRIUR3_22733, TRIUR3_22737, TRIUR3_22739, TRIUR3_22743, TRIUR3_22747, TRIUR3_22748, TRIUR3_22751, TRIUR3_22752, TRIUR3_22754, TRIUR3_22763, TRIUR3_22766, TRIUR3_22767, TRIUR3_22769, TRIUR3_22781,
TRIUR3_22787, TRIUR3_22791, TRIUR3_22793, TRIUR3_22795, TRIUR3_22797, TRIUR3_22798, TRIUR3_22810, TRIUR3_22812, TRIUR3_22813, TRIUR3_22818, TRIUR3_22830, TRIUR3_22832, TRIUR3_22833, TRIUR3_22834, TRIUR3_22842, TRIUR3_22853, TRIUR3_22858, TRIUR3_22867, TRIUR3_22868, TRIUR3_22871, TRIUR3_22875, TRIUR3_22878, TRIUR3_22879, TRIUR3_22883, TRIUR3_22885,
TRIUR3_22890, TRIUR3_22892, TRIUR3_22895, TRIUR3_22896, TRIUR3_22898, TRIUR3_22905, TRIUR3_22906, TRIUR3_22907, TRIUR3_22908, TRIUR3_22909, TRIUR3_22913, TRIUR3_22914, TRIUR3_22926, TRIUR3_22928, TRIUR3_22936, TRIUR3_22938, TRIUR3_22940, TRIUR3_22943, TRIUR3_22944, TRIUR3_22945, TRIUR3_22949, TRIUR3_22951, TRIUR3_22956, TRIUR3_22960, TRIUR3_22969,
TRIUR3_22970, TRIUR3_22975, TRIUR3_22976, TRIUR3_22978, TRIUR3_22987, TRIUR3_23000, TRIUR3_23013, TRIUR3_23014, TRIUR3_23025, TRIUR3_23036, TRIUR3_23037, TRIUR3_23041, TRIUR3_23043, TRIUR3_23047, TRIUR3_23049, TRIUR3_23050, TRIUR3_23051, TRIUR3_23052, TRIUR3_23071, TRIUR3_23075, TRIUR3_23078, TRIUR3_23081, TRIUR3_23089, TRIUR3_23094, TRIUR3_23097,
TRIUR3_23100, TRIUR3_23101, TRIUR3_23102, TRIUR3_23103, TRIUR3_23104, TRIUR3_23106, TRIUR3_23119, TRIUR3_23123, TRIUR3_23131, TRIUR3_23140, TRIUR3_23143, TRIUR3_23144, TRIUR3_23149, TRIUR3_23153, TRIUR3_23155, TRIUR3_23156, TRIUR3_23160, TRIUR3_23163, TRIUR3_23178, TRIUR3_23179, TRIUR3_23181, TRIUR3_23182, TRIUR3_23194, TRIUR3_23195, TRIUR3_23199,
TRIUR3_23202, TRIUR3_23206, TRIUR3_23207, TRIUR3_23209, TRIUR3_23214, TRIUR3_23215, TRIUR3_23217, TRIUR3_23227, TRIUR3_23231, TRIUR3_23237, TRIUR3_23243, TRIUR3_23246, TRIUR3_23247, TRIUR3_23254, TRIUR3_23259, TRIUR3_23266, TRIUR3_23272, TRIUR3_23274, TRIUR3_23283, TRIUR3_23286, TRIUR3_23287, TRIUR3_23298, TRIUR3_23311, TRIUR3_23315, TRIUR3_23317,
TRIUR3_23323, TRIUR3_23331, TRIUR3_23335, TRIUR3_23348, TRIUR3_23349, TRIUR3_23351, TRIUR3_23356, TRIUR3_23359, TRIUR3_23374, TRIUR3_23376, TRIUR3_23379, TRIUR3_23389, TRIUR3_23399, TRIUR3_23403, TRIUR3_23404, TRIUR3_23405, TRIUR3_23409, TRIUR3_23413, TRIUR3_23421, TRIUR3_23427, TRIUR3_23428, TRIUR3_23432, TRIUR3_23433, TRIUR3_23441, TRIUR3_23443,
TRIUR3_23445, TRIUR3_23452, TRIUR3_23456, TRIUR3_23470, TRIUR3_23480, TRIUR3_23481, TRIUR3_23484, TRIUR3_23486, TRIUR3_23488, TRIUR3_23499, TRIUR3_23500, TRIUR3_23508, TRIUR3_23512, TRIUR3_23513, TRIUR3_23514, TRIUR3_23516, TRIUR3_23521, TRIUR3_23522, TRIUR3_23524, TRIUR3_23546, TRIUR3_23548, TRIUR3_23565, TRIUR3_23568, TRIUR3_23576, TRIUR3_23584,
TRIUR3_23586, TRIUR3_23590, TRIUR3_23596, TRIUR3_23600, TRIUR3_23601, TRIUR3_23602, TRIUR3_23606, TRIUR3_23614, TRIUR3_23615, TRIUR3_23624, TRIUR3_23625, TRIUR3_23626, TRIUR3_23627, TRIUR3_23630, TRIUR3_23632, TRIUR3_23636, TRIUR3_23642, TRIUR3_23649, TRIUR3_23657, TRIUR3_23661, TRIUR3_23665, TRIUR3_23673, TRIUR3_23676, TRIUR3_23682, TRIUR3_23685,
TRIUR3_23686, TRIUR3_23688, TRIUR3_23701, TRIUR3_23702, TRIUR3_23704, TRIUR3_23705, TRIUR3_23713, TRIUR3_23714, TRIUR3_23715, TRIUR3_23716, TRIUR3_23720, TRIUR3_23721, TRIUR3_23729, TRIUR3_23739, TRIUR3_23740, TRIUR3_23741, TRIUR3_23746, TRIUR3_23747, TRIUR3_23758, TRIUR3_23763, TRIUR3_23790, TRIUR3_23798, TRIUR3_23800, TRIUR3_23803, TRIUR3_23805,
TRIUR3_23814, TRIUR3_23817, TRIUR3_23821, TRIUR3_23823, TRIUR3_23831, TRIUR3_23836, TRIUR3_23839, TRIUR3_23842, TRIUR3_23844, TRIUR3_23845, TRIUR3_23846, TRIUR3_23848, TRIUR3_23850, TRIUR3_23854, TRIUR3_23855, TRIUR3_23864, TRIUR3_23865, TRIUR3_23868, TRIUR3_23874, TRIUR3_23882, TRIUR3_23886, TRIUR3_23889, TRIUR3_23891, TRIUR3_23897, TRIUR3_23904,
TRIUR3_23905, TRIUR3_23906, TRIUR3_23909, TRIUR3_23910, TRIUR3_23911, TRIUR3_23916, TRIUR3_23920, TRIUR3_23928, TRIUR3_23930, TRIUR3_23931, TRIUR3_23935, TRIUR3_23936, TRIUR3_23937, TRIUR3_23941, TRIUR3_23943, TRIUR3_23945, TRIUR3_23953, TRIUR3_23960, TRIUR3_23962, TRIUR3_23971, TRIUR3_23977, TRIUR3_23978, TRIUR3_23979, TRIUR3_23984, TRIUR3_23987,
TRIUR3_23990, TRIUR3_23992, TRIUR3_23997, TRIUR3_24004, TRIUR3_24005, TRIUR3_24007, TRIUR3_24016, TRIUR3_24018, TRIUR3_24029, TRIUR3_24035, TRIUR3_24036, TRIUR3_24050, TRIUR3_24057, TRIUR3_24062, TRIUR3_24065, TRIUR3_24080, TRIUR3_24083, TRIUR3_24088, TRIUR3_24091, TRIUR3_24094, TRIUR3_24097, TRIUR3_24098, TRIUR3_24099, TRIUR3_24103, TRIUR3_24107,
TRIUR3_24110, TRIUR3_24111, TRIUR3_24113, TRIUR3_24115, TRIUR3_24116, TRIUR3_24120, TRIUR3_24127, TRIUR3_24136, TRIUR3_24142, TRIUR3_24164, TRIUR3_24167, TRIUR3_24168, TRIUR3_24169, TRIUR3_24171, TRIUR3_24176, TRIUR3_24188, TRIUR3_24194, TRIUR3_24210, TRIUR3_24217, TRIUR3_24221, TRIUR3_24222, TRIUR3_24226, TRIUR3_24231, TRIUR3_24240, TRIUR3_24248,
TRIUR3_24254, TRIUR3_24265, TRIUR3_24266, TRIUR3_24271, TRIUR3_24272, TRIUR3_24275, TRIUR3_24284, TRIUR3_24290, TRIUR3_24294, TRIUR3_24298, TRIUR3_24305, TRIUR3_24308, TRIUR3_24309, TRIUR3_24312, TRIUR3_24314, TRIUR3_24315, TRIUR3_24316, TRIUR3_24317, TRIUR3_24320, TRIUR3_24322, TRIUR3_24329, TRIUR3_24331, TRIUR3_24343, TRIUR3_24346, TRIUR3_24355,
TRIUR3_24357, TRIUR3_24364, TRIUR3_24367, TRIUR3_24371, TRIUR3_24372, TRIUR3_24373, TRIUR3_24379, TRIUR3_24380, TRIUR3_24383, TRIUR3_24384, TRIUR3_24395, TRIUR3_24399, TRIUR3_24402, TRIUR3_24403, TRIUR3_24404, TRIUR3_24409, TRIUR3_24410, TRIUR3_24418, TRIUR3_24420, TRIUR3_24422, TRIUR3_24431, TRIUR3_24438, TRIUR3_24441, TRIUR3_24442, TRIUR3_24445,
TRIUR3_24454, TRIUR3_24455, TRIUR3_24456, TRIUR3_24457, TRIUR3_24463, TRIUR3_24467, TRIUR3_24468, TRIUR3_24474, TRIUR3_24475, TRIUR3_24482, TRIUR3_24483, TRIUR3_24484, TRIUR3_24486, TRIUR3_24488, TRIUR3_24491, TRIUR3_24493, TRIUR3_24497, TRIUR3_24500, TRIUR3_24505, TRIUR3_24506, TRIUR3_24508, TRIUR3_24509, TRIUR3_24512, TRIUR3_24515, TRIUR3_24516,
TRIUR3_24518, TRIUR3_24524, TRIUR3_24530, TRIUR3_24534, TRIUR3_24535, TRIUR3_24536, TRIUR3_24537, TRIUR3_24538, TRIUR3_24542, TRIUR3_24546, TRIUR3_24551, TRIUR3_24554, TRIUR3_24555, TRIUR3_24558, TRIUR3_24563, TRIUR3_24573, TRIUR3_24580, TRIUR3_24581, TRIUR3_24582, TRIUR3_24587, TRIUR3_24591, TRIUR3_24592, TRIUR3_24596, TRIUR3_24598, TRIUR3_24599,
TRIUR3_24608, TRIUR3_24611, TRIUR3_24614, TRIUR3_24617, TRIUR3_24624, TRIUR3_24626, TRIUR3_24629, TRIUR3_24630, TRIUR3_24633, TRIUR3_24634, TRIUR3_24636, TRIUR3_24646, TRIUR3_24652, TRIUR3_24656, TRIUR3_24661, TRIUR3_24662, TRIUR3_24663, TRIUR3_24670, TRIUR3_24671, TRIUR3_24675, TRIUR3_24686, TRIUR3_24687, TRIUR3_24700, TRIUR3_24703, TRIUR3_24709,
TRIUR3_24720, TRIUR3_24728, TRIUR3_24731, TRIUR3_24739, TRIUR3_24743, TRIUR3_24748, TRIUR3_24750, TRIUR3_24751, TRIUR3_24753, TRIUR3_24759, TRIUR3_24761, TRIUR3_24764, TRIUR3_24765, TRIUR3_24766, TRIUR3_24769, TRIUR3_24771, TRIUR3_24774, TRIUR3_24777, TRIUR3_24787, TRIUR3_24788, TRIUR3_24790, TRIUR3_24792, TRIUR3_24797, TRIUR3_24799, TRIUR3_24802,
TRIUR3_24804, TRIUR3_24813, TRIUR3_24815, TRIUR3_24816, TRIUR3_24817, TRIUR3_24823, TRIUR3_24837, TRIUR3_24839, TRIUR3_24845, TRIUR3_24853, TRIUR3_24854, TRIUR3_24862, TRIUR3_24872, TRIUR3_24874, TRIUR3_24877, TRIUR3_24881, TRIUR3_24885, TRIUR3_24894, TRIUR3_24900, TRIUR3_24904, TRIUR3_24906, TRIUR3_24922, TRIUR3_24924, TRIUR3_24931, TRIUR3_24940,
TRIUR3_24941, TRIUR3_24943, TRIUR3_24945, TRIUR3_24946, TRIUR3_24949, TRIUR3_24959, TRIUR3_24963, TRIUR3_24968, TRIUR3_24970, TRIUR3_24974, TRIUR3_24976, TRIUR3_24982, TRIUR3_24988, TRIUR3_24990, TRIUR3_24992, TRIUR3_24994, TRIUR3_25004, TRIUR3_25005, TRIUR3_25008, TRIUR3_25020, TRIUR3_25024, TRIUR3_25028, TRIUR3_25030, TRIUR3_25033, TRIUR3_25034,
TRIUR3_25038, TRIUR3_25043, TRIUR3_25049, TRIUR3_25053, TRIUR3_25055, TRIUR3_25061, TRIUR3_25071, TRIUR3_25072, TRIUR3_25078, TRIUR3_25087, TRIUR3_25088, TRIUR3_25090, TRIUR3_25092, TRIUR3_25093, TRIUR3_25102, TRIUR3_25110, TRIUR3_25113, TRIUR3_25117, TRIUR3_25125, TRIUR3_25126, TRIUR3_25127, TRIUR3_25135, TRIUR3_25138, TRIUR3_25139, TRIUR3_25142,
TRIUR3_25144, TRIUR3_25148, TRIUR3_25154, TRIUR3_25162, TRIUR3_25163, TRIUR3_25175, TRIUR3_25178, TRIUR3_25181, TRIUR3_25184, TRIUR3_25186, TRIUR3_25187, TRIUR3_25189, TRIUR3_25192, TRIUR3_25196, TRIUR3_25214, TRIUR3_25216, TRIUR3_25218, TRIUR3_25220, TRIUR3_25221, TRIUR3_25231, TRIUR3_25232, TRIUR3_25234, TRIUR3_25236, TRIUR3_25237, TRIUR3_25239,
TRIUR3_25240, TRIUR3_25249, TRIUR3_25263, TRIUR3_25264, TRIUR3_25276, TRIUR3_25277, TRIUR3_25281, TRIUR3_25282, TRIUR3_25283, TRIUR3_25286, TRIUR3_25289, TRIUR3_25300, TRIUR3_25304, TRIUR3_25306, TRIUR3_25308, TRIUR3_25310, TRIUR3_25311, TRIUR3_25312, TRIUR3_25318, TRIUR3_25320, TRIUR3_25322, TRIUR3_25333, TRIUR3_25343, TRIUR3_25345, TRIUR3_25346,
TRIUR3_25347, TRIUR3_25356, TRIUR3_25358, TRIUR3_25360, TRIUR3_25370, TRIUR3_25386, TRIUR3_25392, TRIUR3_25397, TRIUR3_25399, TRIUR3_25401, TRIUR3_25408, TRIUR3_25410, TRIUR3_25413, TRIUR3_25416, TRIUR3_25418, TRIUR3_25419, TRIUR3_25420, TRIUR3_25421, TRIUR3_25424, TRIUR3_25428, TRIUR3_25433, TRIUR3_25436, TRIUR3_25440, TRIUR3_25441, TRIUR3_25445,
TRIUR3_25446, TRIUR3_25449, TRIUR3_25459, TRIUR3_25463, TRIUR3_25465, TRIUR3_25467, TRIUR3_25471, TRIUR3_25482, TRIUR3_25484, TRIUR3_25488, TRIUR3_25489, TRIUR3_25491, TRIUR3_25494, TRIUR3_25495, TRIUR3_25502, TRIUR3_25507, TRIUR3_25516, TRIUR3_25522, TRIUR3_25533, TRIUR3_25549, TRIUR3_25551, TRIUR3_25554, TRIUR3_25555, TRIUR3_25558, TRIUR3_25559,
TRIUR3_25563, TRIUR3_25564, TRIUR3_25568, TRIUR3_25572, TRIUR3_25574, TRIUR3_25575, TRIUR3_25577, TRIUR3_25588, TRIUR3_25596, TRIUR3_25599, TRIUR3_25608, TRIUR3_25609, TRIUR3_25612, TRIUR3_25614, TRIUR3_25625, TRIUR3_25635, TRIUR3_25636, TRIUR3_25644, TRIUR3_25645, TRIUR3_25651, TRIUR3_25653, TRIUR3_25668, TRIUR3_25670, TRIUR3_25671, TRIUR3_25672,
TRIUR3_25676, TRIUR3_25678, TRIUR3_25679, TRIUR3_25680, TRIUR3_25683, TRIUR3_25685, TRIUR3_25701, TRIUR3_25711, TRIUR3_25714, TRIUR3_25716, TRIUR3_25718, TRIUR3_25725, TRIUR3_25726, TRIUR3_25733, TRIUR3_25736, TRIUR3_25740, TRIUR3_25745, TRIUR3_25747, TRIUR3_25749, TRIUR3_25751, TRIUR3_25756, TRIUR3_25759, TRIUR3_25760, TRIUR3_25762, TRIUR3_25766,
TRIUR3_25768, TRIUR3_25770, TRIUR3_25780, TRIUR3_25782, TRIUR3_25783, TRIUR3_25788, TRIUR3_25793, TRIUR3_25796, TRIUR3_25804, TRIUR3_25813, TRIUR3_25816, TRIUR3_25817, TRIUR3_25821, TRIUR3_25831, TRIUR3_25835, TRIUR3_25843, TRIUR3_25848, TRIUR3_25849, TRIUR3_25850, TRIUR3_25854, TRIUR3_25857, TRIUR3_25860, TRIUR3_25866, TRIUR3_25868, TRIUR3_25874,
TRIUR3_25882, TRIUR3_25884, TRIUR3_25887, TRIUR3_25890, TRIUR3_25891, TRIUR3_25896, TRIUR3_25897, TRIUR3_25898, TRIUR3_25902, TRIUR3_25906, TRIUR3_25907, TRIUR3_25908, TRIUR3_25910, TRIUR3_25912, TRIUR3_25914, TRIUR3_25917, TRIUR3_25918, TRIUR3_25919, TRIUR3_25925, TRIUR3_25929, TRIUR3_25948, TRIUR3_25954, TRIUR3_25969, TRIUR3_25972, TRIUR3_25975,
TRIUR3_25978, TRIUR3_25980, TRIUR3_25981, TRIUR3_25983, TRIUR3_25987, TRIUR3_25990, TRIUR3_25993, TRIUR3_25994, TRIUR3_26006, TRIUR3_26007, TRIUR3_26011, TRIUR3_26012, TRIUR3_26014, TRIUR3_26020, TRIUR3_26023, TRIUR3_26024, TRIUR3_26026, TRIUR3_26032, TRIUR3_26038, TRIUR3_26039, TRIUR3_26046, TRIUR3_26048, TRIUR3_26049, TRIUR3_26056, TRIUR3_26058,
TRIUR3_26061, TRIUR3_26066, TRIUR3_26069, TRIUR3_26073, TRIUR3_26074, TRIUR3_26075, TRIUR3_26076, TRIUR3_26082, TRIUR3_26084, TRIUR3_26094, TRIUR3_26103, TRIUR3_26104, TRIUR3_26109, TRIUR3_26110, TRIUR3_26117, TRIUR3_26118, TRIUR3_26120, TRIUR3_26126, TRIUR3_26135, TRIUR3_26138, TRIUR3_26140, TRIUR3_26142, TRIUR3_26144, TRIUR3_26153, TRIUR3_26155,
TRIUR3_26160, TRIUR3_26162, TRIUR3_26164, TRIUR3_26171, TRIUR3_26180, TRIUR3_26181, TRIUR3_26182, TRIUR3_26184, TRIUR3_26190, TRIUR3_26194, TRIUR3_26195, TRIUR3_26196, TRIUR3_26200, TRIUR3_26202, TRIUR3_26207, TRIUR3_26210, TRIUR3_26212, TRIUR3_26214, TRIUR3_26217, TRIUR3_26218, TRIUR3_26219, TRIUR3_26221, TRIUR3_26222, TRIUR3_26228, TRIUR3_26229,
TRIUR3_26232, TRIUR3_26234, TRIUR3_26245, TRIUR3_26246, TRIUR3_26249, TRIUR3_26252, TRIUR3_26257, TRIUR3_26271, TRIUR3_26284, TRIUR3_26288, TRIUR3_26291, TRIUR3_26296, TRIUR3_26306, TRIUR3_26321, TRIUR3_26327, TRIUR3_26330, TRIUR3_26331, TRIUR3_26336, TRIUR3_26341, TRIUR3_26345, TRIUR3_26348, TRIUR3_26350, TRIUR3_26351, TRIUR3_26354, TRIUR3_26356,
TRIUR3_26361, TRIUR3_26362, TRIUR3_26363, TRIUR3_26364, TRIUR3_26367, TRIUR3_26375, TRIUR3_26376, TRIUR3_26382, TRIUR3_26383, TRIUR3_26385, TRIUR3_26386, TRIUR3_26387, TRIUR3_26389, TRIUR3_26403, TRIUR3_26405, TRIUR3_26412, TRIUR3_26416, TRIUR3_26418, TRIUR3_26423, TRIUR3_26430, TRIUR3_26433, TRIUR3_26436, TRIUR3_26439, TRIUR3_26440, TRIUR3_26441,
TRIUR3_26442, TRIUR3_26451, TRIUR3_26455, TRIUR3_26456, TRIUR3_26457, TRIUR3_26458, TRIUR3_26459, TRIUR3_26460, TRIUR3_26468, TRIUR3_26471, TRIUR3_26479, TRIUR3_26483, TRIUR3_26484, TRIUR3_26485, TRIUR3_26492, TRIUR3_26495, TRIUR3_26498, TRIUR3_26501, TRIUR3_26503, TRIUR3_26511, TRIUR3_26512, TRIUR3_26520, TRIUR3_26522, TRIUR3_26530, TRIUR3_26531,
TRIUR3_26533, TRIUR3_26542, TRIUR3_26543, TRIUR3_26546, TRIUR3_26547, TRIUR3_26550, TRIUR3_26551, TRIUR3_26557, TRIUR3_26558, TRIUR3_26561, TRIUR3_26563, TRIUR3_26564, TRIUR3_26572, TRIUR3_26574, TRIUR3_26576, TRIUR3_26578, TRIUR3_26586, TRIUR3_26589, TRIUR3_26592, TRIUR3_26593, TRIUR3_26595, TRIUR3_26601, TRIUR3_26606, TRIUR3_26611, TRIUR3_26614,
TRIUR3_26618, TRIUR3_26619, TRIUR3_26623, TRIUR3_26625, TRIUR3_26628, TRIUR3_26629, TRIUR3_26636, TRIUR3_26640, TRIUR3_26641, TRIUR3_26642, TRIUR3_26644, TRIUR3_26650, TRIUR3_26659, TRIUR3_26661, TRIUR3_26666, TRIUR3_26670, TRIUR3_26671, TRIUR3_26672, TRIUR3_26678, TRIUR3_26679, TRIUR3_26684, TRIUR3_26686, TRIUR3_26687, TRIUR3_26706, TRIUR3_26712,
TRIUR3_26717, TRIUR3_26726, TRIUR3_26729, TRIUR3_26730, TRIUR3_26732, TRIUR3_26733, TRIUR3_26739, TRIUR3_26744, TRIUR3_26745, TRIUR3_26748, TRIUR3_26753, TRIUR3_26754, TRIUR3_26770, TRIUR3_26778, TRIUR3_26787, TRIUR3_26789, TRIUR3_26791, TRIUR3_26797, TRIUR3_26798, TRIUR3_26800, TRIUR3_26801, TRIUR3_26809, TRIUR3_26823, TRIUR3_26824, TRIUR3_26839
